Organism: Arachnia propionica F0230a, genome GCF_000277715.1 (Actinomycetota); 3 of 27 orthologous groups of one pathway present.

- GspO, Type II secretion system/type IV prepilin peptidase GspO/PulO/PilD (COG1989): HMPREF9154_RS16690 (WP_123824193.1, 194 aa)
- FimV, Type IV pilus assembly protein FimV (COG3170): HMPREF9154_RS04100 (WP_014845943.1, 861 aa)
- PilF, Type IV pilus assembly pilotin PilF, contains TPR repeats (COG3063): HMPREF9154_RS15345 (WP_014845344.1, 831 aa)
Not found in this genome: EpsS (COG6003), FimT (COG4970), GspC (COG3031), GspD (COG1450), GspE (COG2804), GspF (COG1459), GspL (COG4972), GspM (COG3166), GspN (COG6001), GspO (COG2165), GspS (COG6002), ComE (COG4796), PulJ (COG4795), PilO (COG3167), PilA (COG4969), PilE (COG4968), PilJ (COG6004), PilT (COG2805), PilV (COG4967), PilW (COG4966), PilX (COG4726), PilY1 (COG3419), PilX2 (COG6006), PilY2 (COG6005)

Pathway or system: Type II secretion/Type IV pili.
